Phototransduction - fly - Anopheles coustani
KEGG pathway acos04745
Organism: Anopheles coustani (Eukaryotes > Animals > Insects > Diptera)
The steps and any description are KEGG's general ones. This genome's genes are matched to them by orthology.
Only part of this genome's gene assignments is listed here.
Class: Organismal Systems > Sensory system

Interactions and regulation (reference wiring, genes placed by orthology)
  Trpgamma binds inaD.
  inaD binds Eip63F-1/131261491 [CALM].
  Eip63F-1/131261491 [CALM] binds ninaC.
  ninaC binds 131272724 [ACTB_G1].
  Pkc53E binds inaD.
  Diacylglycerol activates Pkc53E.
  Pkc53E activates Trpgamma by phosphorylation.
  Arachidonate activates Trpgamma.
  Calcium cation activates Pkc53E.
  Calcium cation binds Eip63F-1/131261491 [CALM].
  D-myo-Inositol 1,4,5-trisphosphate activates Itpr.
  Calcium cation acts indirectly on Trpgamma.

Genes
  Gprk1 (131260673): beta-adrenergic-receptor kinase [K00910; EC 2.7.11.15]
  131261491: calmodulin [K02183]
  Eip63F-1 (131261997): calcium-binding protein E63-1 [K02183]
  Pkc53E (131259979): classical protein kinase C alpha type [K02677; EC 2.7.11.13]
  CaMKII (131269813): calcium/calmodulin-dependent protein kinase (CaM kinase) II [K04515; EC 2.7.11.17]
  Ggamma30A (131265864): guanine nucleotide-binding protein G(I)/G(S)/G(O) subunit gamma-13 [K04547]
  Galphaq (131266316): guanine nucleotide-binding protein G(q) subunit alpha [K04634]
  Itpr (131262861): inositol 1,4,5-triphosphate receptor type 1 [K04958]
  Trpgamma (131267189): transient receptor potential-gamma protein [K04967]
  131272724: actin-1 [K05692]
  ninaC (131267219): neither inactivation nor afterpotential protein C [K08834; EC 2.7.11.1]
  inaD (131271589): inactivation no afterpotential D protein [K13804]
  131271886: diacylglycerol lipase-beta-like [K13806; EC 3.1.1.116]
  rdgC (131271893): serine/threonine-protein phosphatase with EF-hands [K13807; EC 3.1.3.16]
